One subsystem of KBase model GCF_000304355.2, a genome-scale metabolic model of Methanoculleus bourgensis MS2: 3 reactions.
The model file names no subsystems; reactions are grouped by the subsystem or pathway that their identifiers have in BiGG, VMH, KEGG or MetaCyc, so a group may be only a fragment of its pathway.

- ATP + L-Alanine + UDP-MurNAc -> ADP + Phosphate + H+ + UDP-N-acetylmuramoyl-L-alanine in the cytosol. UDP-N-acetylmuramate:L-alanine ligase (ADP-forming) (EC 6.3.2.8), no gene assigned.
- ATP + D-Glutamate + UDP-N-acetylmuramoyl-L-alanine -> ADP + Phosphate + H+ + UDP-N-acetylmuramoyl-L-alanyl-D-glutamate in the cytosol. UDP-N-acetylmuramoyl-L-alanine:D-glutamate ligase(ADP-forming) (EC 6.3.2.9), no gene assigned.
- L-Glutamate -> D-Glutamate in the cytosol. glutamate racemase (EC 5.1.1.3), no gene assigned.

Subsystem: D-Glutamine and D-glutamate metabolism